Citrate cycle (TCA cycle) - Marasmius oreades (fairy-ring mushroom)
KEGG pathway more00020
Organism: Marasmius oreades (fairy-ring mushroom) (Eukaryotes > Fungi > Basidiomycetes > Agaricomycetes)
The steps and any description are KEGG's general ones. This genome's genes are matched to them by orthology.
Class: Metabolism > Carbohydrate metabolism

[Citrate cycle (TCA cycle, Krebs cycle) (module M00009, complete in this genome)]
1) Acetyl-CoA + Oxaloacetate <=> Citrate. Citrate + CoA <=> Acetyl-CoA + H2O + Oxaloacetate (R00351, EC 2.3.3.1, 2.3.3.5). Catalysed by citrate synthase: E1B28_011169 (66080244), CIT1 (66080421); 2-methylcitrate synthase: E1B28_008686 (66077762).
2) Citrate <=> Isocitrate. Citrate <=> cis-Aconitate + H2O (R01325, EC 4.2.1.3). Catalysed by aconitate hydratase: E1B28_003874 (66072950). Then: Isocitrate <=> cis-Aconitate + H2O (R01900, EC 4.2.1.3). Catalysed by aconitate hydratase: E1B28_003874. Alternatively: Citrate <=> Isocitrate (R01324, EC 4.2.1.3). Catalysed by aconitate hydratase: E1B28_003874.
3) Isocitrate => 2-Oxoglutarate. Isocitrate + NADP+ <=> Oxalosuccinate + NADPH + H+ (R01899, EC 1.1.1.42). Catalysed by isocitrate dehydrogenase: E1B28_006319 (66075395). Then: Oxalosuccinate <=> 2-Oxoglutarate + CO2 (R00268, EC 1.1.1.42). Catalysed by isocitrate dehydrogenase: E1B28_006319. Alternatively: Isocitrate + NADP+ <=> 2-Oxoglutarate + CO2 + NADPH + H+ (R00267, EC 1.1.1.42). Catalysed by isocitrate dehydrogenase: E1B28_006319. Alternatively: Isocitrate + NAD+ <=> 2-Oxoglutarate + CO2 + NADH + H+ (R00709, EC 1.1.1.41). Catalysed by isocitrate dehydrogenase (NAD+): IDH1 (66073355), IDH2 (66073378).
4) 2-Oxoglutarate + Enzyme N6-(lipoyl)lysine => [Dihydrolipoyllysine-residue succinyltransferase] S-succinyldihydrolipoyllysine. 2-Oxoglutarate + Thiamin diphosphate <=> 3-Carboxy-1-hydroxypropyl-ThPP + CO2 (R00621, EC 1.2.4.2). Catalysed by 2-oxoglutarate dehydrogenase E1 component: KGD1 (66081647). Then: 3-Carboxy-1-hydroxypropyl-ThPP + Enzyme N6-(lipoyl)lysine <=> [Dihydrolipoyllysine-residue succinyltransferase] S-succinyldihydrolipoyllysine + Thiamin diphosphate (R03316, EC 1.2.4.2). Catalysed by 2-oxoglutarate dehydrogenase E1 component: KGD1. Alternatively: 2-Oxoglutarate + Enzyme N6-(lipoyl)lysine <=> [Dihydrolipoyllysine-residue succinyltransferase] S-succinyldihydrolipoyllysine + CO2 (R01700, EC 1.2.4.2). Catalysed by 2-oxoglutarate dehydrogenase E1 component: KGD1.
5) [Dihydrolipoyllysine-residue succinyltransferase] S-succinyldihydrolipoyllysine <=> Succinyl-CoA + Enzyme N6-(dihydrolipoyl)lysine. Succinyl-CoA + Enzyme N6-(dihydrolipoyl)lysine <=> CoA + [Dihydrolipoyllysine-residue succinyltransferase] S-succinyldihydrolipoyllysine (R02570, EC 2.3.1.61). Catalysed by 2-oxoglutarate dehydrogenase E2 component (dihydrolipoamide succinyltransferase): E1B28_006170 (66075246).
6) Enzyme N6-(dihydrolipoyl)lysine <=> Enzyme N6-(lipoyl)lysine. Enzyme N6-(dihydrolipoyl)lysine + NAD+ <=> Enzyme N6-(lipoyl)lysine + NADH + H+ (R07618, EC 1.8.1.4). Catalysed by dihydrolipoyl dehydrogenase: LPD1 (66075104).
7) Succinyl-CoA <=> Succinate. GTP + Succinate + CoA <=> GDP + Orthophosphate + Succinyl-CoA (R00432, EC 6.2.1.4). Catalysed by succinyl-CoA synthetase alpha subunit: SCSALPHA1 (66070109); succinyl-CoA synthetase beta subunit: E1B28_001336 (66070412). Alternatively: ITP + Succinate + CoA <=> IDP + Orthophosphate + Succinyl-CoA (R00727, EC 6.2.1.4). Catalysed by succinyl-CoA synthetase alpha subunit: SCSALPHA1; succinyl-CoA synthetase beta subunit: E1B28_001336.
8) Succinate <=> Fumarate. Quinone + Succinate <=> Hydroquinone + Fumarate (R02164, EC 1.3.5.1). Catalysed by succinate dehydrogenase (ubiquinone) flavoprotein subunit: SDH1_1 (66077759), SDH1_2 (66080739); succinate dehydrogenase (ubiquinone) iron-sulfur subunit: SDH2 (66069562); succinate dehydrogenase (ubiquinone) cytochrome b560 subunit: E1B28_011810 (66080885); succinate dehydrogenase (ubiquinone) membrane anchor subunit: E1B28_012601 (66081676).
9) Fumarate <=> (S)-Malate. (S)-Malate <=> Fumarate + H2O (R01082, EC 4.2.1.2). Catalysed by fumarate hydratase, class II: E1B28_001195 (66070271).
10) (S)-Malate <=> Oxaloacetate. (S)-Malate + NAD+ <=> Oxaloacetate + NADH + H+ (R00342, EC 1.1.1.37). Catalysed by malate dehydrogenase: MDH1 (66072396), E1B28_013400 (66082475).

[Pyruvate oxidation, pyruvate => acetyl-CoA (module M00307, complete in this genome)]
1) Pyruvate + Thiamin diphosphate => 2-(alpha-Hydroxyethyl)thiamine diphosphate. Pyruvate + Thiamin diphosphate <=> 2-(alpha-Hydroxyethyl)thiamine diphosphate + CO2 (R00014, EC 1.2.4.1). Catalysed by pyruvate dehydrogenase E1 component subunit alpha: E1B28_003261 (66072337); pyruvate dehydrogenase E1 component subunit beta: E1B28_004283 (66073359).
2) 2-(alpha-Hydroxyethyl)thiamine diphosphate + Enzyme N6-(lipoyl)lysine <=> [Dihydrolipoyllysine-residue acetyltransferase] S-acetyldihydrolipoyllysine + Thiamin diphosphate (R03270, EC 1.2.4.1). Catalysed by pyruvate dehydrogenase E1 component subunit alpha: E1B28_003261; pyruvate dehydrogenase E1 component subunit beta: E1B28_004283.
3) [Dihydrolipoyllysine-residue acetyltransferase] S-acetyldihydrolipoyllysine <=> Acetyl-CoA + Enzyme N6-(dihydrolipoyl)lysine. Acetyl-CoA + Enzyme N6-(dihydrolipoyl)lysine <=> CoA + [Dihydrolipoyllysine-residue acetyltransferase] S-acetyldihydrolipoyllysine (R02569, EC 2.3.1.12). Catalysed by pyruvate dehydrogenase E2 component (dihydrolipoyllysine-residue acetyltransferase): E1B28_001185 (66070261).
- Alternative to steps 1-3: Pyruvate => Acetyl-CoA. Pyruvate + CoA + NAD+ <=> Acetyl-CoA + CO2 + NADH + H+ (R00209, EC 1.2.1.104). Catalysed by pyruvate dehydrogenase E1 component subunit alpha: E1B28_003261; pyruvate dehydrogenase E1 component subunit beta: E1B28_004283; dihydrolipoyl dehydrogenase: LPD1; pyruvate dehydrogenase E2 component (dihydrolipoyllysine-residue acetyltransferase): E1B28_001185.
4) Enzyme N6-(dihydrolipoyl)lysine <=> Enzyme N6-(lipoyl)lysine. Reaction R07618 (LPD1), as in step 6 of module M00009.

[Further reactions]
- Acetyl-CoA + Oxaloacetate <=> Citrate. ATP + Citrate + CoA <=> ADP + Orthophosphate + Acetyl-CoA + Oxaloacetate (R00352, EC 2.3.3.8). Catalysed by ATP citrate (pro-S)-lyase: E1B28_008427 (66077503).
- Oxaloacetate => Phosphoenolpyruvate. ATP + Oxaloacetate <=> ADP + Phosphoenolpyruvate + CO2 (R00341, EC 4.1.1.49). Catalysed by phosphoenolpyruvate carboxykinase (ATP): PCK1 (66079071).
- Pyruvate => Oxaloacetate. ATP + Pyruvate + HCO3- <=> ADP + Orthophosphate + Oxaloacetate (R00344, EC 6.4.1.1). Catalysed by pyruvate carboxylase: E1B28_007511 (66076587).

[Modules complete in this genome]
- Citrate cycle, first carbon oxidation, oxaloacetate => 2-oxoglutarate (M00010)
- Citrate cycle, second carbon oxidation, 2-oxoglutarate => oxaloacetate (M00011)
- Gluconeogenesis, oxaloacetate => fructose-6P (M00003)
- Citrate cycle (TCA cycle, Krebs cycle) (M00009)
- Pyruvate oxidation, pyruvate => acetyl-CoA (M00307)
